A KEGG organism pathway
Organism: Epinephelus lanceolatus (giant grouper) (Eukaryotes > Animals > Fishes > other Teleostei)
Genes are placed on KEGG's reference pathway by orthology. The organism may not use every step.

Genes
  eif2s1b (117270636): translation initiation factor 2 subunit 1 [K03237]
  eif2s2 (117258942): eukaryotic translation initiation factor 2 subunit 2 isoform X1 [K03238]
  eif2b1 (117269808): translation initiation factor eIF-2B subunit alpha [K03239]
  eif2b5 (117272220): translation initiation factor eIF-2B subunit epsilon [K03240]
  eif2b3 (117271437): translation initiation factor eIF-2B subunit gamma [K03241]
  eif2s3 (117264287): translation initiation factor 2 subunit 3 [K03242]
  eif2b4 (117270432): translation initiation factor eIF-2B subunit delta [K03680]
  eif2b2 (117270597): translation initiation factor eIF-2B subunit beta [K03754]
  hspa9 (117260766): stress-70 protein, mitochondrial [K04043]
  hspd1 (117251508): 60 kDa heat shock protein, mitochondrial [K04077; EC 5.6.1.7]
  hsp90ab1 (117270635): heat shock protein HSP 90-beta [K04079]
  hsp90aa1.2 (117270738): heat shock protein 90, alpha (cytosolic), class A member 1, tandem duplicate 2 [K04079]
  hsp90aa1.1 (117270814): heat shock protein HSP 90-alpha 1 [K04079]
  atf4a (117255624): cyclic AMP-dependent transcription factor ATF-4 [K04374]
  atf4b (117269048): activating transcription factor 4b [K04374]
  ddit3 (117256987): DNA damage-inducible transcript 3 protein [K04452]
  hdr (117253214): hematopoietic death receptor isoform X1 [K04722]
  tnfrsfa (117269833): tumor necrosis factor receptor superfamily, member a [K04722]
  117246188: serine/threonine-protein phosphatase PP1-beta catalytic subunit [K06269; EC 3.1.3.16]
  ppp1cab (117247036): protein phosphatase 1, catalytic subunit, alpha isozyme b [K06269; EC 3.1.3.16]
  ppp1cc (117253113): serine/threonine-protein phosphatase PP1-gamma catalytic subunit A [K06269; EC 3.1.3.16]
  117267401: serine/threonine-protein phosphatase PP1-beta catalytic subunit-like [K06269; EC 3.1.3.16]
  ppp1caa (117268590): protein phosphatase 1, catalytic subunit, alpha isozyme a [K06269; EC 3.1.3.16]
  117270724: serine/threonine-protein phosphatase PP1-beta catalytic subunit-like [K06269; EC 3.1.3.16]
  mtor (117258353): serine/threonine-protein kinase mTOR [K07203; EC 2.7.11.1]
  mtor (117258881): serine/threonine-protein kinase mTOR [K07203; EC 2.7.11.1]
  rptor (117255147): regulatory-associated protein of mTOR [K07204]
  chac2 (117247127): glutathione-specific gamma-glutamylcyclotransferase [K07232; EC 4.3.2.7]
  117266898: glutathione-specific gamma-glutamylcyclotransferase [K07232; EC 4.3.2.7]
  chac1 (117270409): glutathione-specific gamma-glutamylcyclotransferase [K07232; EC 4.3.2.7]
  mlst8 (117247061): target of rapamycin complex subunit lst8 [K08266]
  117251517: target of rapamycin complex subunit LST8 [K08266]
  ddit4 (117246806): DNA damage-inducible transcript 4 protein [K08270]
  117248604: DNA-damage-inducible transcript 4 [K08270]
  117246510: gamma-aminobutyric acid receptor-associated protein [K08341]
  117251716: gamma-aminobutyric acid receptor-associated protein-like 2 [K08341]
  zgc:92606 (117265251): gamma-aminobutyric acid receptor-associated protein-like 1 [K08341]
  lonp1 (117254349): ATP-dependent Lon protease [K08675; EC 3.4.21.53]
  eif2ak3 (117267120): eukaryotic translation initiation factor 2-alpha kinase 3 [K08860; EC 2.7.11.1]
  atf3 (117271294): cyclic AMP-dependent transcription factor ATF-3 [K09032]
  atf5b (117260048): uncharacterized protein atf5b [K09044]
  hspa5 (117269592): endoplasmic reticulum chaperone BiP [K09490; EC 5.6.1.10]
  telo2 (117246801): telomere length regulation protein TEL2 homolog [K11137]
  KEG91_t06 (64988098): tRNA Met [K14230]
  akt1s1 (117268340): uncharacterized protein akt1s1 [K16184]
  eif2ak1 (117247287): eukaryotic translation initiation factor 2-alpha kinase 1 isoform X1 [K16194; EC 2.7.11.1]
  117248421: interferon-induced, double-stranded RNA-activated protein kinase-like [K16195; EC 2.7.11.1]
  117248422: interferon-induced, double-stranded RNA-activated protein kinase-like isoform X1 [K16195; EC 2.7.11.1]
  eif2ak4 (117267066): eIF-2-alpha kinase GCN2 isoform X1 [K16196; EC 2.7.11.1]
  ppp1r15b (117257057): protein phosphatase 1 regulatory subunit 15B [K17558]
  ppp1r15b (117262280): protein phosphatase 1 regulatory subunit 15B [K17558]
  trib3 (117256741): tribbles homolog 3 [K19518]
  117263599: growth factor receptor-bound protein 10 [K20064]
  grb10b (117265856): growth factor receptor-bound protein 10 isoform X1 [K20064]
  si:dkeyp-97e7.9 (117257432): DEP domain-containing mTOR-interacting protein [K20402]
  deptor (117265828): DEP domain-containing mTOR-interacting protein isoform X1 [K20402]
  tti1 (117257804): LOW QUALITY PROTEIN: TELO2-interacting protein 1 homolog [K20403]
  117247672: fibroblast growth factor 21 [K22429]
  chchd2 (117260120): coiled-coil-helix-coiled-coil-helix domain-containing protein 2 [K22758]
  chchd10 (117254885): coiled-coil-helix-coiled-coil-helix domain-containing protein 10 [K22759]
  oma1 (117254420): metalloendopeptidase OMA1, mitochondrial [K23010; EC 3.4.24.-]

Name of this pathway: Integrated stress response (ISR) signaling pathway - Epinephelus lanceolatus (giant grouper)
KEGG pathway ely04156
Class: Cellular Processes > Cell growth and death
